One subsystem of KBase model GCF_001314225.1, a genome-scale metabolic model of Microbacterium sp. No. 7: 3 reactions and 6 genes.
The model file names no subsystems; reactions are grouped by the subsystem or pathway that their identifiers have in BiGG, VMH, KEGG or MetaCyc, so a group may be only a fragment of its pathway.

1. L-cysteinylglycine dipeptidase, EC 3.4.11.1, 3.4.11.2, 3.4.11.23
   H2O + Cys-Gly <=> Glycine + L-Cysteine  (cytosol)
   Genes: (AOA12_RS10430 and AOA12_RS03435) or AOA12_RS11090 or AOA12_RS18215 or AOA12_RS10025
   KEGG R00899

2. glutathione gamma-glutamylaminopeptidase, EC 2.3.2.2, 3.4.19.13
   L-Glutamate + Cys-Gly => H2O + GSH  (cytosol)
   KEGG R00494

3. Glutathione:hydrogen-peroxide oxidoreductase, EC 1.11.1.9
   H2O2 + 2 GSH => 2 H2O + Oxidized glutathione  (cytosol)
   Genes: AOA12_RS11305
   KEGG R00274

Genes: AOA12_RS10430, AOA12_RS03435, AOA12_RS11090, AOA12_RS18215, AOA12_RS10025, AOA12_RS11305

Subsystem: Glutathione metabolism